Glycogen biosynthesis in Streptomyces broussonetiae

Class: Glycan biosynthesis. Proteins placed by automatic annotation (unreviewed entries).

Member: glucose-1-phosphate adenylyltransferase (EC 2.7.7.27). Genes: glgC (GQF42_38505, A0A6I6N657)
  alpha-D-glucose 1-phosphate + ATP + H(+) = ADP-alpha-D-glucose + diphosphate [RHEA:12120]
Member: maltokinase (EC 2.7.1.175). Genes: GQF42_05655 (A0A6I6MUX8), GQF42_29735 (A0A6I6NAF0)
  D-maltose + ATP = alpha-maltose 1-phosphate + ADP + H(+) [RHEA:31915]
Other members. Genes: glgB (GQF42_05660, A0A6I6N1V2), glgB (GQF42_29730, A0A6I6N8D6)
